Organism: Candidatus Accumulibacter similis, genome GCA_013347225.1 (Betaproteobacteria); 4 of 18 orthologous groups of one pathway present.

- VirB1, Type IV secretion system lytic transglycosylase VirB1 (COG6031): HT579_15420 (QKS30191.1, 199 aa)
- VirB4, Type IV secretion system ATPase VirB4 (COG3451): HT579_12150 (QKS29591.1, 857 aa), HT579_15360 (QKS30180.1, 968 aa), HT579_18265 (QKS31707.1, 834 aa)
- VirD4, Type IV secretion/DNA transfer system ATPase VirD4/TraG/TraD (COG3505): HT579_12000 (QKS29564.1, 605 aa), HT579_15410 (QKS30189.1, 719 aa), HT579_18315 (QKS30699.1, 666 aa)
- TraF, Type IV secretion/DNA transfer system protease TraF (COG4959): HT579_12290 (QKS29618.1, 160 aa), HT579_18255 (QKS30691.1, 184 aa)
Not found in this genome: VirB2 (COG3838), VirB3 (COG3702), VirB5 (COG6032), VirB6 (COG3704), VirB7 (COG6033), VirB8 (COG3736), VirB9 (COG3504), VirB10 (COG2948), VirB11 (COG0630), VirD2 (COG3843), VirJ (COG3946), TrbD (COG5268), TrbF (COG3701), TrbL (COG3846)

Pathway or system: Type IV secretion system.
